L-serine biosynthesis in Mycolicibacterium flavescens

Class: Amino-acid biosynthesis. Proteins placed by automatic annotation (unreviewed entries).

Sub-pathway: L-serine from 3-phospho-D-glycerate
Step 1 of 3: phosphoglycerate dehydrogenase (EC 1.1.1.95); 2-oxoglutarate reductase (EC 1.1.1.399). Genes: BHQ18_01120 (A0A1E3RR94)
  (2R)-3-phosphoglycerate + NAD(+) = 3-phosphooxypyruvate + NADH + H(+) [RHEA:12641]
  (R)-2-hydroxyglutarate + NAD(+) = 2-oxoglutarate + NADH + H(+) [RHEA:49612]
Step 2 of 3: phosphoserine transaminase (EC 2.6.1.52). Genes: serC (BHQ18_20730, A0A1E3RDU9)
  O-phospho-L-serine + 2-oxoglutarate = 3-phosphooxypyruvate + L-glutamate [RHEA:14329]
  4-(phosphooxy)-L-threonine + 2-oxoglutarate = (R)-3-hydroxy-2-oxo-4-phosphooxybutanoate + L-glutamate [RHEA:16573]
Step 3 of 3: phosphoserine phosphatase (EC 3.1.3.3). Genes: BHQ18_01430 (A0A1E3RS36)
  O-phospho-D-serine + H2O = D-serine + phosphate [RHEA:24873]
  O-phospho-L-serine + H2O = L-serine + phosphate [RHEA:21208]
